Hydrogen sulfide biosynthesis in Mesorhizobium metallidurans STM 2683

Class: Sulfur metabolism. Proteins placed by automatic annotation (unreviewed entries).

Sub-pathway: sulfite from sulfate
Step 1 of 3: sulfate adenylyltransferase (EC 2.7.7.4). Genes: cysD (MESS2_130008, M5EXY1)
  sulfate + ATP + H(+) = adenosine 5'-phosphosulfate + diphosphate [RHEA:18133]
Step 1 of 3: sulfate adenylyltransferase (EC 2.7.7.4); adenylyl-sulfate kinase (EC 2.7.1.25). Genes: nodQ (MESS2_130009, M5EJB1)
  sulfate + ATP + H(+) = adenosine 5'-phosphosulfate + diphosphate [RHEA:18133]
  adenosine 5'-phosphosulfate + ATP = 3'-phosphoadenylyl sulfate + ADP + H(+) [RHEA:24152]
